IMP biosynthesis via de novo pathway in Marinifilum flexuosum

Class: Purine metabolism. Proteins placed by automatic annotation (unreviewed entries).

Sub-pathway: IMP from 5-formamido-1-(5-phospho-D-ribosyl)imidazole-4-carboxamide
Step 1 of 1: IMP cyclohydrolase (EC 3.5.4.10); phosphoribosylaminoimidazolecarboxamide formyltransferase (EC 2.1.2.3). Genes: purH (BXY64_0550, A0A419X6Z8)
  IMP + H2O = 5-formamido-1-(5-phospho-D-ribosyl)imidazole-4-carboxamide [RHEA:18445]
  (6R)-10-formyltetrahydrofolate + 5-amino-1-(5-phospho-beta-D-ribosyl)imidazole-4-carboxamide = 5-formamido-1-(5-phospho-D-ribosyl)imidazole-4-carboxamide + (6S)-5,6,7,8-tetrahydrofolate [RHEA:22192]

Sub-pathway: N(1)-(5-phospho-D-ribosyl)glycinamide from 5-phospho-alpha-D-ribose 1-diphosphate
Step 2 of 2: phosphoribosylamine--glycine ligase (EC 6.3.4.13). Genes: purD (BXY64_0372, A0A419X6J4)
  5-phospho-beta-D-ribosylamine + glycine + ATP = N(1)-(5-phospho-beta-D-ribosyl)glycinamide + ADP + phosphate + H(+) [RHEA:17453]

Sub-pathway: N(2)-formyl-N(1)-(5-phospho-D-ribosyl)glycinamide from N(1)-(5-phospho-D-ribosyl)glycinamide (10-formyl THF route)
Step 1 of 1: phosphoribosylglycinamide formyltransferase 1 (EC 2.1.2.2). Genes: purN (BXY64_4082, A0A419WKW2)
  N(1)-(5-phospho-beta-D-ribosyl)glycinamide + (6R)-10-formyltetrahydrofolate = N(2)-formyl-N(1)-(5-phospho-beta-D-ribosyl)glycinamide + (6S)-5,6,7,8-tetrahydrofolate + H(+) [RHEA:15053]

Sub-pathway: N(2)-formyl-N(1)-(5-phospho-D-ribosyl)glycinamide from N(1)-(5-phospho-D-ribosyl)glycinamide (formate route)
Step 1 of 1: phosphoribosylglycinamide formyltransferase 2 (EC 6.3.1.21). Genes: purT (BXY64_3651, A0A419WTS0)
  N(1)-(5-phospho-beta-D-ribosyl)glycinamide + formate + ATP = N(2)-formyl-N(1)-(5-phospho-beta-D-ribosyl)glycinamide + ADP + phosphate + H(+) [RHEA:24829]

Sub-pathway: 5-amino-1-(5-phospho-D-ribosyl)imidazole from N(2)-formyl-N(1)-(5-phospho-D-ribosyl)glycinamide
Step 1 of 2: phosphoribosylformylglycinamidine synthase (EC 6.3.5.3). Genes: purL (BXY64_3930, A0A419WNC2), purL (BXY64_1245, A0A419X9K1)
  N(2)-formyl-N(1)-(5-phospho-beta-D-ribosyl)glycinamide + L-glutamine + ATP + H2O = 2-formamido-N(1)-(5-O-phospho-beta-D-ribosyl)acetamidine + L-glutamate + ADP + phosphate + H(+) [RHEA:17129]
Step 2 of 2: phosphoribosylformylglycinamidine cyclo-ligase (EC 6.3.3.1). Genes: BXY64_2998 (A0A419WX27)
  2-formamido-N(1)-(5-O-phospho-beta-D-ribosyl)acetamidine + ATP = 5-amino-1-(5-phospho-beta-D-ribosyl)imidazole + ADP + phosphate + H(+) [RHEA:23032]

Sub-pathway: 5-amino-1-(5-phospho-D-ribosyl)imidazole-4-carboxylate from 5-amino-1-(5-phospho-D-ribosyl)imidazole (N5-CAIR route)
Step 2 of 2: 5-(carboxyamino)imidazole ribonucleotide mutase (EC 5.4.99.18). Genes: purE (BXY64_0582, A0A419X7E0)
  5-carboxyamino-1-(5-phospho-D-ribosyl)imidazole + H(+) = 5-amino-1-(5-phospho-D-ribosyl)imidazole-4-carboxylate [RHEA:13193]

Sub-pathway: 5-amino-1-(5-phospho-D-ribosyl)imidazole-4-carboxamide from 5-amino-1-(5-phospho-D-ribosyl)imidazole-4-carboxylate
Step 1 of 2: phosphoribosylaminoimidazolesuccinocarboxamide synthase (EC 6.3.2.6). Genes: purC (BXY64_2130, A0A419X354)
  5-amino-1-(5-phospho-D-ribosyl)imidazole-4-carboxylate + L-aspartate + ATP = (2S)-2-[5-amino-1-(5-phospho-beta-D-ribosyl)imidazole-4-carboxamido]succinate + ADP + phosphate + 2 H(+) [RHEA:22628]
Step 2 of 2: adenylosuccinate lyase (EC 4.3.2.2). Genes: BXY64_3766 (A0A419WMY3)
  N(6)-(1,2-dicarboxyethyl)-AMP = fumarate + AMP [RHEA:16853]
  (2S)-2-[5-amino-1-(5-phospho-beta-D-ribosyl)imidazole-4-carboxamido]succinate = 5-amino-1-(5-phospho-beta-D-ribosyl)imidazole-4-carboxamide + fumarate [RHEA:23920]

Sub-pathway: formate from 10-formyl-5,6,7,8-tetrahydrofolate
Step 1 of 1: formyltetrahydrofolate deformylase (EC 3.5.1.10). Genes: purU (BXY64_1910, A0A419XBD2)
  (6R)-10-formyltetrahydrofolate + H2O = (6S)-5,6,7,8-tetrahydrofolate + formate + H(+) [RHEA:19833]
